Vitamins and Cofactor Biosynthesis in Rhodococcus triatomae BKS 15 14
Subsystem of EMBL GEMs Rhodococcus triatomae BKS 15 14, a genome-scale metabolic model of Rhodococcus triatomae BKS 15 14. It holds 6 reactions and 4 genes.
The model file names no subsystems; reactions are grouped by the subsystem or pathway that their identifiers have in BiGG, VMH, KEGG or MetaCyc, so a group may be only a fragment of its pathway.

- CoA + H2O => 2 H+ + Pantetheine 4'-phosphate + Adenosine 3',5'-bisphosphate in the cytosol. Acyl Carrier Protein Synthase (EC 3.6.1.-), encoded by WP_007536525.1.
- 4-Amino-5-hydroxymethyl-2-methylpyrimidine + CTP => 4-Amino-2-methyl-5-phosphomethylpyrimidine + CDP + H+ in the cytosol. Hydroxymethylpyrimidine kinase (CTP), encoded by WP_007535012.1.
- 4-Amino-5-hydroxymethyl-2-methylpyrimidine + UTP => 4-Amino-2-methyl-5-phosphomethylpyrimidine + H+ + UDP in the cytosol. Hydroxymethylpyrimidine kinase (UTP), encoded by WP_007535012.1.
- 4-Amino-5-hydroxymethyl-2-methylpyrimidine + GTP => 4-Amino-2-methyl-5-phosphomethylpyrimidine + GDP + H+ in the cytosol. Hydroxymethylpyrimidine kinase (GTP), encoded by WP_007535012.1.
- 2-C-methyl-D-erythritol 2,4-cyclodiphosphate + H+ + Ferredoxin (reduced form 4:2) => 1-hydroxy-2-methyl-2-(E)-butenyl 4-diphosphate + H2O + Ferredoxin (oxidized form 4:2) in the cytosol. 2C-methyl-D-erythritol 2,4 cyclodiphosphate dehydratase, encoded by WP_007536735.1.
- D-4'-Phosphopantothenate + CTP + L-Cysteine => N-((R)-4-Phosphopantothenoyl)-L-cysteine + CDP + H+ + Phosphate in the cytosol. Phosphopantothenate-cysteine ligase (EC 6.3.2.5), encoded by WP_007535573.1.

Genes: WP_007536525.1, WP_007535012.1, WP_007536735.1, WP_007535573.1